Pathway: Glycine, serine and threonine metabolism - Streptococcus orisratti subsp. futianensis FT1-55
KEGG pathway sori00260
Organism: Streptococcus orisratti subsp. futianensis FT1-55
Genes are placed on KEGG's reference pathway by orthology. The organism may not use every step.
Only part of this genome's gene assignments is listed here.
Class: Metabolism > Amino acid metabolism

Reactions
  L-Serine => Pyruvate. L-Serine <=> Pyruvate + Ammonia (R00220, EC 4.3.1.19). Catalysed by threonine dehydratase: ilvA (ACOX92_03495).
  Dihydrolipoylprotein => Lipoylprotein. Dihydrolipoylprotein + NAD+ <=> Lipoylprotein + NADH + H+ (R03815, EC 1.8.1.4). Catalysed by dihydrolipoyl dehydrogenase: lpdA (ACOX92_10790).
  L-Threonine => 2-Oxobutanoate. L-Threonine <=> 2-Oxobutanoate + Ammonia (R00996, EC 4.3.1.19). Catalysed by threonine dehydratase: ilvA.
